Riboflavin biosynthesis in Pedobacter cryotolerans

Class: Cofactor biosynthesis. Proteins placed by automatic annotation (unreviewed entries).

Sub-pathway: 2-hydroxy-3-oxobutyl phosphate from D-ribulose 5-phosphate
Step 1 of 1: 3,4-dihydroxy-2-butanone-4-phosphate synthase (EC 4.1.99.12); GTP cyclohydrolase II (EC 3.5.4.25). Genes: ribBA (FA045_16760, A0A4U1C267)
  D-ribulose 5-phosphate = (2S)-2-hydroxy-3-oxobutyl phosphate + formate + H(+) [RHEA:18457]
  GTP + 4 H2O = 2,5-diamino-6-hydroxy-4-(5-phosphoribosylamino)-pyrimidine + formate + 2 phosphate + 3 H(+) [RHEA:23704]

Sub-pathway: 5-amino-6-(D-ribitylamino)uracil from GTP
Step 2 of 4: diaminohydroxyphosphoribosylaminopyrimidine deaminase (EC 3.5.4.26); 5-amino-6-(5-phosphoribosylamino)uracil reductase (EC 1.1.1.193). Genes: ribD (FA045_14010, A0A4U1C549)
  2,5-diamino-6-hydroxy-4-(5-phosphoribosylamino)-pyrimidine + H2O + H(+) = 5-amino-6-(5-phospho-D-ribosylamino)uracil + NH4(+) [RHEA:21868]
  5-amino-6-(5-phospho-D-ribitylamino)uracil + NADP(+) = 5-amino-6-(5-phospho-D-ribosylamino)uracil + NADPH + H(+) [RHEA:17845]

Sub-pathway: riboflavin from 2-hydroxy-3-oxobutyl phosphate and 5-amino-6-(D-ribitylamino)uracil
Step 1 of 2: 6,7-dimethyl-8-ribityllumazine synthase (EC 2.5.1.78). Genes: ribH (FA045_15120, A0A4U1BZD1)
  (2S)-2-hydroxy-3-oxobutyl phosphate + 5-amino-6-(D-ribitylamino)uracil = 6,7-dimethyl-8-(1-D-ribityl)lumazine + phosphate + 2 H2O + H(+) [RHEA:26152]
